Poly-(R)-3-hydroxybutanoate biosynthesis in Gloeothece citriformis PCC 7424

Class: Biopolymer metabolism. Proteins placed by automatic annotation (unreviewed entries).

Other members. Genes: PCC7424_0496 (B7KDE1), PCC7424_0497 (B7KDE2)
